Organism: Sphingobacterium lactis. Proteins placed by automatic annotation (unreviewed entries).

Sub-pathway: 5-aminolevulinate from L-glutamyl-tRNA(Glu)
Step 1 of 2: glutamyl-tRNA reductase (EC 1.2.1.70). Genes: hemA (SAMN05421877_101117, A0A1H5RZX2)
  (S)-4-amino-5-oxopentanoate + tRNA(Glu) + NADP(+) = L-glutamyl-tRNA(Glu) + NADPH + H(+) [RHEA:12344]
Step 2 of 2: glutamate-1-semialdehyde 2,1-aminomutase (EC 5.4.3.8). Genes: hemL (SAMN05421877_108125, A0A1H6AI25)
  (S)-4-amino-5-oxopentanoate = 5-aminolevulinate [RHEA:14265]

Sub-pathway: coproporphyrinogen-III from 5-aminolevulinate
Step 1 of 4: porphobilinogen synthase (EC 4.2.1.24). Genes: SAMN05421877_101119 (A0A1H5RZU7)
  2 5-aminolevulinate = porphobilinogen + 2 H2O + H(+) [RHEA:24064]
Step 4 of 4: uroporphyrinogen decarboxylase (EC 4.1.1.37). Genes: hemE (SAMN05421877_104267, A0A1H5X5J7)
  uroporphyrinogen III + 4 H(+) = coproporphyrinogen III + 4 CO2 [RHEA:19865]

Sub-pathway: protoporphyrinogen-IX from coproporphyrinogen-III (AdoMet route)
Step 1 of 1: coproporphyrinogen dehydrogenase (EC 1.3.98.3). Genes: SAMN05421877_1047 (A0A1H5WCE6)
  coproporphyrinogen III + 2 S-adenosyl-L-methionine = protoporphyrinogen IX + 2 5'-deoxyadenosine + 2 L-methionine + 2 CO2 [RHEA:15425]

Sub-pathway: protoporphyrin-IX from protoporphyrinogen-IX
Step 1 of 1. Genes: SAMN05421877_104266 (A0A1H5X4M1)
  protoporphyrinogen IX + 3 A = protoporphyrin IX + 3 AH2 [RHEA:62000]

Pathway: protoporphyrin-IX biosynthesis (porphyrin-containing compound metabolism) in Sphingobacterium lactis.
